Galactose metabolism - Piscinibacter gummiphilus
KEGG pathway rgu00052
Organism: Piscinibacter gummiphilus (Prokaryotes > Bacteria > Betaproteobacteria > Piscinibacter)
The steps and any description are KEGG's general ones. This genome's genes are matched to them by orthology.
Class: Metabolism > Carbohydrate metabolism

[Galactose degradation, Leloir pathway, galactose => alpha-D-glucose-1P (module M00632, partly present)]
(1) D-Galactose <=> alpha-D-Galactose (R10619, EC 5.1.3.3). Catalysed by aldose 1-epimerase: A4W93_11080, A4W93_27505.
(2) alpha-D-Galactose => alpha-D-Galactose 1-phosphate. Reaction R01092. No gene is listed for this step.
(3) alpha-D-Galactose 1-phosphate + UDP-glucose <=> UDP-alpha-D-galactose + D-Glucose 1-phosphate. Reaction R00955. No gene is listed for this step.
(4) UDP-alpha-D-galactose <=> UDP-glucose. UDP-glucose <=> UDP-alpha-D-galactose (R00291, EC 5.1.3.2). Catalysed by UDP-glucose 4-epimerase: A4W93_21005.

[Further reactions]
- 2-Dehydro-3-deoxy-D-galactonate => 2-Dehydro-3-deoxy-6-phospho-D-galactonate. ATP + 2-Dehydro-3-deoxy-D-galactonate <=> ADP + 2-Dehydro-3-deoxy-6-phospho-D-galactonate (R03387, EC 2.7.1.58). Catalysed by 2-dehydro-3-deoxygalactonokinase: A4W93_04185.
- 2-Dehydro-3-deoxy-6-phospho-D-galactonate => D-Glyceraldehyde 3-phosphate. 2-Dehydro-3-deoxy-6-phospho-D-galactonate <=> Pyruvate + D-Glyceraldehyde 3-phosphate (R01064, EC 4.1.2.21). Catalysed by 2-dehydro-3-deoxyphosphogalactonate aldolase: A4W93_04180.
- alpha-D-Glucose <=> alpha-D-Glucose 6-phosphate. ATP + alpha-D-Glucose <=> ADP + alpha-D-Glucose 6-phosphate (R01786, EC 2.7.1.2). Catalysed by glucokinase: A4W93_04245, A4W93_04290.
- Sucrose => D-Glucose + D-Fructose. Sucrose + H2O <=> D-Fructose + D-Glucose (R00801, EC 3.2.1.20). Catalysed by alpha-glucosidase: A4W93_04055, A4W93_04280.
- D-Glucose 1-phosphate <=> UDP-glucose. UTP + D-Glucose 1-phosphate <=> Diphosphate + UDP-glucose (R00289, EC 2.7.7.9). Catalysed by UTP--glucose-1-phosphate uridylyltransferase: A4W93_20590.
